Clusters of the STRING functional association network
Organism: Streptomyces cellulosae
Each line gives the genes, then the name.

GCA_000721105_00577; GCA_000721105_00978; GCA_000721105_00979; GCA_000721105_01020; GCA_000721105_03838; GCA_000721105_04049; GCA_000721105_04126; GCA_000721105_04455; GCA_000721105_04456; GCA_000721105_05144; GCA_000721105_05293; GCA_000721105_05294; GCA_000721105_05394; GCA_000721105_05395; GCA_000721105_05703; GCA_000721105_06168; GCA_000721105_06169; GCA_000721105_07006; GCA_000721105_07072; GCA_000721105_07073; GCA_000721105_07233; GCA_000721105_07234; GCA_000721105_07691; GCA_000721105_08251; GCA_000721105_08391; GCA_000721105_08646; GCA_000721105_08647; GCA_000721105_08665; GCA_000721105_08764; GCA_000721105_09036; GCA_000721105_09037 -> Major Facilitator Superfamily, and Sugar (and other) transporter
GCA_000721105_00577; GCA_000721105_00978; GCA_000721105_00979; GCA_000721105_01020; GCA_000721105_03838; GCA_000721105_04049; GCA_000721105_04126; GCA_000721105_05144; GCA_000721105_05293; GCA_000721105_05294; GCA_000721105_05703; GCA_000721105_07006; GCA_000721105_07072; GCA_000721105_07073; GCA_000721105_07233; GCA_000721105_07234; GCA_000721105_07691; GCA_000721105_08251; GCA_000721105_08391; GCA_000721105_08646; GCA_000721105_08647; GCA_000721105_08665; GCA_000721105_08764; GCA_000721105_09036; GCA_000721105_09037 -> Major Facilitator Superfamily, and DoxX-like family
GCA_000721105_00577; GCA_000721105_00978; GCA_000721105_00979; GCA_000721105_01020; GCA_000721105_03838; GCA_000721105_04049; GCA_000721105_04126; GCA_000721105_05144; GCA_000721105_05703; GCA_000721105_07006; GCA_000721105_07233; GCA_000721105_07234; GCA_000721105_07691; GCA_000721105_08251; GCA_000721105_08391; GCA_000721105_08665; GCA_000721105_08764; GCA_000721105_09036; GCA_000721105_09037 -> Sugar (and other) transporter, and Major Facilitator Superfamily
GCA_000721105_00577; GCA_000721105_01020; GCA_000721105_03838; GCA_000721105_04049; GCA_000721105_04126; GCA_000721105_05703; GCA_000721105_07233; GCA_000721105_07234; GCA_000721105_08251; GCA_000721105_08665; GCA_000721105_08764 -> Sugar (and other) transporter, and Major Facilitator Superfamily
GCA_000721105_00577; GCA_000721105_04049; GCA_000721105_04126; GCA_000721105_08665; GCA_000721105_08764 -> Mixed, incl. MMPL family, and Sugar (and other) transporter
GCA_000721105_05792; GCA_000721105_05793; GCA_000721105_05794; GCA_000721105_05797; GCA_000721105_07394 -> Mixed, incl. HAD superfamily, subfamily IIIB (Acid phosphatase), and Response to antibiotic
GCA_000721105_05034; GCA_000721105_05035; GCA_000721105_05036; GCA_000721105_05037; GCA_000721105_05038 -> Mixed, incl. Transposase activity, and Prevention of phagosomal-lysosomal fusion
GCA_000721105_04022; GCA_000721105_04024; GCA_000721105_04025; GCA_000721105_04703; GCA_000721105_07283 -> Mixed, incl. Xenobiotic transport, and Homoserine dehydrogenase, NAD binding domain
GCA_000721105_00398; GCA_000721105_02145; GCA_000721105_03306; GCA_000721105_03308; GCA_000721105_03309; GCA_000721105_03562; GCA_000721105_03563; GCA_000721105_03564; GCA_000721105_03598; GCA_000721105_05567; GCA_000721105_05568; GCA_000721105_05569; GCA_000721105_05570; GCA_000721105_05572; GCA_000721105_05573; GCA_000721105_05574; GCA_000721105_05575; GCA_000721105_05576 -> Mostly uncharacterized, incl. ABC transporter transmembrane region, and Siderophore transport
GCA_000721105_03562; GCA_000721105_03563; GCA_000721105_03564; GCA_000721105_05567; GCA_000721105_05568; GCA_000721105_05569; GCA_000721105_05570; GCA_000721105_05572; GCA_000721105_05573; GCA_000721105_05574; GCA_000721105_05575; GCA_000721105_05576 -> Mostly uncharacterized, incl. Cysteine-type peptidase activity, and Siderophore transport
GCA_000721105_03562; GCA_000721105_05573; GCA_000721105_05574; GCA_000721105_05575; GCA_000721105_05576 -> Mixed, incl. Cysteine-type peptidase activity, and Siderophore transport
GCA_000721105_05567; GCA_000721105_05568; GCA_000721105_05569; GCA_000721105_05570; GCA_000721105_05572 -> Mixed, incl. Peptidyl-glutamine methylation, and Glutamate biosynthetic process
GCA_000721105_00558; GCA_000721105_00584; GCA_000721105_01008; GCA_000721105_01009; GCA_000721105_02097; GCA_000721105_02098; GCA_000721105_02114; GCA_000721105_02187; GCA_000721105_02188; GCA_000721105_02441; GCA_000721105_02442; GCA_000721105_03034; GCA_000721105_03035; GCA_000721105_03036; GCA_000721105_03040; GCA_000721105_03041; GCA_000721105_03042; GCA_000721105_03044; GCA_000721105_03046; GCA_000721105_03047; GCA_000721105_03048; GCA_000721105_03130; GCA_000721105_04052; GCA_000721105_04364; GCA_000721105_04365; GCA_000721105_04366; GCA_000721105_04367; GCA_000721105_04368; GCA_000721105_05352; GCA_000721105_05402; GCA_000721105_05403; GCA_000721105_05426; GCA_000721105_06709; GCA_000721105_06710; GCA_000721105_06713; GCA_000721105_06715; GCA_000721105_07835; GCA_000721105_08250; GCA_000721105_08693; GCA_000721105_08694 -> Mixed, incl. Helix_turn_helix multiple antibiotic resistance protein, and OsmC-like protein
GCA_000721105_01008; GCA_000721105_01009; GCA_000721105_02097; GCA_000721105_02098; GCA_000721105_02187; GCA_000721105_02188; GCA_000721105_03034; GCA_000721105_03035; GCA_000721105_03036; GCA_000721105_03040; GCA_000721105_03041; GCA_000721105_03042; GCA_000721105_03044; GCA_000721105_03046; GCA_000721105_03047; GCA_000721105_03048; GCA_000721105_04052; GCA_000721105_05352; GCA_000721105_05402; GCA_000721105_05403; GCA_000721105_07835; GCA_000721105_08250; GCA_000721105_08693; GCA_000721105_08694 -> Mostly uncharacterized, incl. Uncharacterised MFS-type transporter YbfB, and Acarbose and validamycin biosynthesis
GCA_000721105_01008; GCA_000721105_01009; GCA_000721105_02097; GCA_000721105_02098; GCA_000721105_02187; GCA_000721105_02188; GCA_000721105_04052; GCA_000721105_05352; GCA_000721105_05402; GCA_000721105_05403; GCA_000721105_07835; GCA_000721105_08250; GCA_000721105_08693; GCA_000721105_08694 -> Mixed, incl. Uncharacterised MFS-type transporter YbfB, and Helix_turn_helix multiple antibiotic resistance protein
GCA_000721105_01008; GCA_000721105_01009; GCA_000721105_02187; GCA_000721105_02188; GCA_000721105_04052 -> Uncharacterised MFS-type transporter YbfB, and Prevention of phagosomal-lysosomal fusion
GCA_000721105_02097; GCA_000721105_02098; GCA_000721105_05352; GCA_000721105_07835; GCA_000721105_08250 -> Uncharacterised MFS-type transporter YbfB, and Helix_turn_helix multiple antibiotic resistance protein
GCA_000721105_03040; GCA_000721105_03041; GCA_000721105_03042; GCA_000721105_03044; GCA_000721105_03046; GCA_000721105_03047; GCA_000721105_03048 -> Mixed, incl. Acarbose and validamycin biosynthesis, and Acyltransferase family
GCA_000721105_00558; GCA_000721105_00584; GCA_000721105_02114; GCA_000721105_02441; GCA_000721105_02442; GCA_000721105_03130; GCA_000721105_04364; GCA_000721105_04365; GCA_000721105_04366; GCA_000721105_04367; GCA_000721105_04368; GCA_000721105_05426; GCA_000721105_06709; GCA_000721105_06710; GCA_000721105_06713; GCA_000721105_06715 -> Mixed, incl. OsmC-like protein, and Helix_turn_helix multiple antibiotic resistance protein
GCA_000721105_00558; GCA_000721105_00584; GCA_000721105_02114; GCA_000721105_02441; GCA_000721105_02442; GCA_000721105_03130; GCA_000721105_05426; GCA_000721105_06709; GCA_000721105_06710; GCA_000721105_06713; GCA_000721105_06715 -> Mixed, incl. OsmC-like protein, and Sulfate transport
GCA_000721105_00584; GCA_000721105_02441; GCA_000721105_02442; GCA_000721105_03130; GCA_000721105_05426 -> OsmC-like protein, and Helix_turn_helix multiple antibiotic resistance protein
GCA_000721105_04364; GCA_000721105_04365; GCA_000721105_04366; GCA_000721105_04367; GCA_000721105_04368 -> Mixed, incl. DJ-1/PfpI family
GCA_000721105_00289; GCA_000721105_00662; GCA_000721105_00663; GCA_000721105_00677; GCA_000721105_00678; GCA_000721105_00950; GCA_000721105_00951; GCA_000721105_01253; GCA_000721105_01254; GCA_000721105_01255; GCA_000721105_01482; GCA_000721105_01483; GCA_000721105_01484; GCA_000721105_01485; GCA_000721105_01486; GCA_000721105_01487; GCA_000721105_01488; GCA_000721105_01489; GCA_000721105_01490; GCA_000721105_01492; GCA_000721105_02527; GCA_000721105_02575; GCA_000721105_02576; GCA_000721105_02577; GCA_000721105_02580; GCA_000721105_02653; GCA_000721105_06926; GCA_000721105_06927; GCA_000721105_06928; GCA_000721105_06929; GCA_000721105_06930; GCA_000721105_07347; GCA_000721105_07348; GCA_000721105_07349; GCA_000721105_07350; GCA_000721105_07351; GCA_000721105_07881; GCA_000721105_08138; GCA_000721105_08139; GCA_000721105_08501; GCA_000721105_08502; GCA_000721105_08503; GCA_000721105_08504; GCA_000721105_08505; GCA_000721105_08506; GCA_000721105_08803; GCA_000721105_08955; GCA_000721105_08956 -> Mixed, incl. Nickel cation binding, and Toxin-antitoxin complex
GCA_000721105_00289; GCA_000721105_00662; GCA_000721105_00663; GCA_000721105_00677; GCA_000721105_00678; GCA_000721105_00950; GCA_000721105_00951; GCA_000721105_01482; GCA_000721105_01483; GCA_000721105_01484; GCA_000721105_01485; GCA_000721105_01486; GCA_000721105_01487; GCA_000721105_01488; GCA_000721105_01489; GCA_000721105_01490; GCA_000721105_01492; GCA_000721105_02527; GCA_000721105_02653; GCA_000721105_06926; GCA_000721105_06927; GCA_000721105_06928; GCA_000721105_06929; GCA_000721105_06930; GCA_000721105_07347; GCA_000721105_07348; GCA_000721105_07349; GCA_000721105_07350; GCA_000721105_07351; GCA_000721105_07881; GCA_000721105_08138; GCA_000721105_08139; GCA_000721105_08501; GCA_000721105_08502; GCA_000721105_08503; GCA_000721105_08504; GCA_000721105_08505; GCA_000721105_08506; GCA_000721105_08803; GCA_000721105_08955; GCA_000721105_08956 -> Mixed, incl. Nickel cation binding, and Toxin-antitoxin complex
GCA_000721105_00289; GCA_000721105_00662; GCA_000721105_00663; GCA_000721105_00950; GCA_000721105_00951; GCA_000721105_02527; GCA_000721105_02653; GCA_000721105_07347; GCA_000721105_07348; GCA_000721105_07349; GCA_000721105_07350; GCA_000721105_07351; GCA_000721105_08138; GCA_000721105_08501; GCA_000721105_08502; GCA_000721105_08503; GCA_000721105_08504; GCA_000721105_08505; GCA_000721105_08506; GCA_000721105_08803 -> Mixed, incl. Toxin-antitoxin complex, and MDMPI C-terminal domain
GCA_000721105_00289; GCA_000721105_00662; GCA_000721105_00663; GCA_000721105_00950; GCA_000721105_00951; GCA_000721105_02527; GCA_000721105_02653; GCA_000721105_07347; GCA_000721105_07348; GCA_000721105_07349; GCA_000721105_07350; GCA_000721105_07351; GCA_000721105_08138; GCA_000721105_08803 -> Mixed, incl. Toxin-antitoxin complex, and MDMPI C-terminal domain
GCA_000721105_00289; GCA_000721105_00950; GCA_000721105_00951; GCA_000721105_02527; GCA_000721105_02653; GCA_000721105_08138 -> Mixed, incl. MDMPI C-terminal domain, and PemK-like, MazF-like toxin of type II toxin-antitoxin system
GCA_000721105_02568; GCA_000721105_02569; GCA_000721105_07562; GCA_000721105_07564; GCA_000721105_07565 -> Mixed, incl. PQQ-like domain, and Alpha/beta hydrolase family
GCA_000721105_07347; GCA_000721105_07348; GCA_000721105_07349; GCA_000721105_07350; GCA_000721105_07351 -> Mixed, incl. ParE toxin of type II toxin-antitoxin system, parDE, and Protein of unknown function (DUF664)
GCA_000721105_08501; GCA_000721105_08502; GCA_000721105_08503; GCA_000721105_08504; GCA_000721105_08505; GCA_000721105_08506 -> Mixed, incl. ParE toxin of type II toxin-antitoxin system, parDE, and Antitoxin Phd_YefM, type II toxin-antitoxin system
GCA_000721105_01482; GCA_000721105_01483; GCA_000721105_01484; GCA_000721105_01485; GCA_000721105_01486; GCA_000721105_01487; GCA_000721105_01488; GCA_000721105_01489; GCA_000721105_06926; GCA_000721105_06927; GCA_000721105_06928; GCA_000721105_06929; GCA_000721105_06930 -> Nickel cation binding, and Urease beta subunit
GCA_000721105_01486; GCA_000721105_01487; GCA_000721105_06926; GCA_000721105_06927; GCA_000721105_06928; GCA_000721105_06929; GCA_000721105_06930 -> Urease activity, and Nickel insertion
GCA_000721105_01253; GCA_000721105_01254; GCA_000721105_01255; GCA_000721105_02575; GCA_000721105_02576; GCA_000721105_02577; GCA_000721105_02580 -> Mixed, incl. Carotenoid biosynthesis, and DNA integration
GCA_000721105_00545; GCA_000721105_00547; GCA_000721105_00551; GCA_000721105_00552; GCA_000721105_00690; GCA_000721105_00691; GCA_000721105_05141; GCA_000721105_05142; GCA_000721105_07566; GCA_000721105_07573; GCA_000721105_07574; GCA_000721105_07575; GCA_000721105_07576; GCA_000721105_07741; GCA_000721105_07742; GCA_000721105_07743; GCA_000721105_07744; GCA_000721105_07745; GCA_000721105_07746; GCA_000721105_08087; GCA_000721105_08088; GCA_000721105_08089; GCA_000721105_08090; GCA_000721105_08492; GCA_000721105_08493; GCA_000721105_08494; GCA_000721105_08495; GCA_000721105_08496; GCA_000721105_08497; GCA_000721105_08498; GCA_000721105_08499; GCA_000721105_08805; GCA_000721105_08928; GCA_000721105_08930; GCA_000721105_08931; GCA_000721105_08932; GCA_000721105_08933; GCA_000721105_08934; GCA_000721105_08935; GCA_000721105_08936; GCA_000721105_08940; GCA_000721105_08976; GCA_000721105_08977; GCA_000721105_09043 -> Mostly uncharacterized, incl. RHS Repeat, and Potassium ion transport
GCA_000721105_00545; GCA_000721105_00547; GCA_000721105_00551; GCA_000721105_00552; GCA_000721105_07566; GCA_000721105_08492; GCA_000721105_08493; GCA_000721105_08494; GCA_000721105_08495; GCA_000721105_08496; GCA_000721105_08497; GCA_000721105_08498; GCA_000721105_08499; GCA_000721105_08805; GCA_000721105_08928; GCA_000721105_08930; GCA_000721105_08931; GCA_000721105_08932; GCA_000721105_08933; GCA_000721105_08934; GCA_000721105_08935; GCA_000721105_08936; GCA_000721105_08940; GCA_000721105_08976; GCA_000721105_08977; GCA_000721105_09043 -> Mixed, incl. RHS Repeat, and Nitronate monooxygenase
